Pathway: Hepatocellular carcinoma - Prionailurus viverrinus (fishing cat)
KEGG pathway pviv05225
Organism: Prionailurus viverrinus (fishing cat) (Eukaryotes > Animals > Mammals > Carnivora)
The steps and any description are KEGG's general ones. This genome's genes are matched to them by orthology.
Class: Human Diseases > Cancer: specific types

## Interactions and regulation (reference wiring, genes placed by orthology)
* TGFA activates EGFR.
* EGFR activates SHC1 group (SHC1, SHC2, SHC3, SHC4) and PIK3CD group (PIK3CD, PIK3CB, PIK3CA, PIK3R2, PIK3R1, PIK3R3).
* EGFR indirectly activates PLCG1/PLCG2.
* SHC1 group activates GRB2.
* GRB2 activates SOS1/SOS2.
* SOS1/SOS2 activates HRAS/KRAS/NRAS.
* HRAS/KRAS/NRAS activates ARAF/BRAF/RAF1.
* ARAF/BRAF/RAF1 activates MAP2K1/MAP2K2 by phosphorylation.
* MAP2K1/MAP2K2 activates MAPK1/MAPK3 by phosphorylation.
* PLCG1/PLCG2 activates D-myo-Inositol 1,4,5-trisphosphate and Diacylglycerol.
* Diacylglycerol activates PRKCA/PRKCB/PRKCG.
* PRKCA/PRKCB/PRKCG activates ELK1.
* PIK3CD group activates Phosphatidylinositol-3,4,5-trisphosphate.
* Phosphatidylinositol-3,4,5-trisphosphate activates AKT2/AKT3/AKT1.
* AKT2/AKT3/AKT1 indirectly activates MTOR.
* AKT2/AKT3/AKT1 inhibits BAD.
* BAD inhibits BCL2L1.
* MTOR activates RPS6KB2/RPS6KB1.
* Calcium cation activates PRKCA/PRKCB/PRKCG.
* RB1 has lost its interaction with E2F1/E2F2/E2F3.
* IGF2 activates IGF1R.
* IGF1R activates SHC1 group and PIK3CD group.
* TERT activates DNA.
* PTEN has lost its interaction with Phosphatidylinositol-3,4,5-trisphosphate.
* TP53 has lost its interaction with CDKN1A, GADD45B/GADD45G/GADD45A, BAX, BAK1, DDB2 and POLK.
* 125150882 [CDKN2A] has lost its interaction with the complex of CDK4/CDK6 + CCND1.
* The complex of CDK4/CDK6 + CCND1 phosphorylates RB1.
* RB1 dissociates from E2F1/E2F2/E2F3.
* TGFB1/TGFB2/TGFB3 activates the complex of TGFBR1 + TGFBR2.
* The complex of TGFBR1 + TGFBR2 has lost its interaction with SMAD2/SMAD3.
* SMAD2/SMAD3 binds SMAD4.
* WNT1 group (WNT1, WNT2, WNT2B, WNT3, WNT3A, WNT4, WNT5A, WNT5B, WNT6, WNT7A, WNT7B, WNT8B, WNT8A, WNT9B, WNT9A, WNT10B, WNT10A, WNT11, WNT16) activates the complex of LRP6/LRP5 + FZD1 group (FZD1, FZD7, FZD2, FZD3, FZD4, FZD8, FZD5, FZD6, FZD10, FZD9).
* FZD1 group activates DVL2/DVL1/DVL3.
* DVL2/DVL1/DVL3 binds FRAT1/FRAT2.
* DVL2/DVL1/DVL3 inhibits GSK3B.
* Superoxide inhibits KEAP1.
* KEAP1 inhibits NFE2L2.
* Acrolein inhibits KEAP1.
* Hydroperoxyl radical inhibits KEAP1.
* 4-Hydroxynonenal inhibits KEAP1.
* The complex of AXIN1/AXIN2 + APC/APC2 + GSK3B inhibits the complex of CSNK1A1 + CTNNB1 by phosphorylation.
* Hydrogen peroxide inhibits KEAP1.
* Nitric oxide inhibits KEAP1.
* CTNNB1 activates TCF7 group (TCF7, TCF7L1, TCF7L2, LEF1).
* TCF7 group induces expression of MYC and CCND1.
* Hydroxyl radical inhibits KEAP1.
* NFE2L2 induces expression of HMOX1, NQO1, GSTO1 group (GSTO1, MGST3, MGST2, GSTA4, MGST1, GSTP1, 125147949 [GST], 125149355 [GST], 125149458 [GST], 125149459 [GST], 125149489 [GST], 125149490 [GST], 125165186 [GST], 125165188 [GST], 125165190 [GST], 125171529 [GST], 125172995 [GST]) and TXNRD2/TXNRD3/TXNRD1.
* HGF activates MET.
* MET activates GRB2 and GAB1.
* GAB1 activates PIK3CD group.
* AKT2/AKT3/AKT1 inhibits BAD by phosphorylation.
* The complex of ARID1B/ARID1A + ACTG1/ACTB + PHF10/DPF1/DPF3 + ACTL6A/ACTL6B + SMARCD2/SMARCD3/SMARCD1 + SMARCE1/125157338 [SMARCE1] binds the complex of SMARCB1 + SMARCC1/SMARCC2 + SMARCA4/SMARCA2.
* The complex of SMARCB1 + SMARCC1/SMARCC2 + SMARCA4/SMARCA2 binds the complex of ARID2 + PBRM1 + SMARCE1/125157338 [SMARCE1] + BRD7 + ACTG1/ACTB + ACTL6A/ACTL6B + SMARCD2/SMARCD3/SMARCD1 + PHF10/DPF1/DPF3.

## Genes
* WNT2 (125160216): protein Wnt-2 [K00182]
* WNT2B (125171980): protein Wnt-2b isoform X1 [K00182]
* WNT3 (125151215): proto-oncogene Wnt-3 [K00312]
* WNT3A (125160069): protein Wnt-3a [K00312]
* NQO1 (125153322): NAD(P)H dehydrogenase [quinone] 1 [K00355; EC 1.6.5.2]
* WNT4 (125172782): protein Wnt-4 isoform X1 [K00408]
* WNT5A (125160630): protein Wnt-5a isoform X1 [K00444]
* WNT5B (125170942): protein Wnt-5b [K00444]
* WNT6 (125174071): protein Wnt-6 [K00445]
* HMOX1 (125171138): heme oxygenase 1 [K00510; EC 1.14.14.18]
* WNT7A (125161015): protein Wnt-7a isoform X1 [K00572]
* WNT7B (125171258): protein Wnt-7b [K00572]
* WNT8B (125147616): protein Wnt-8b [K00714]
* WNT8A (125171462): protein Wnt-8a [K00714]
* 125147949: glutathione S-transferase omega-2 isoform X1 [K00799; EC 2.5.1.18]
* GSTO1 (125147951): glutathione S-transferase omega-1 isoform X1 [K00799; EC 2.5.1.18]
* 125149355: LOW QUALITY PROTEIN: glutathione S-transferase theta-2B-like [K00799; EC 2.5.1.18]
* 125149458: glutathione S-transferase theta-3-like [K00799; EC 2.5.1.18]
* 125149459: glutathione S-transferase theta-1 [K00799; EC 2.5.1.18]
* 125149489: glutathione S-transferase theta-1-like [K00799; EC 2.5.1.18]
* 125149490: glutathione S-transferase theta-4-like [K00799; EC 2.5.1.18]
* MGST3 (125155858): microsomal glutathione S-transferase 3 [K00799; EC 2.5.1.18]
* MGST2 (125164955): microsomal glutathione S-transferase 2 [K00799; EC 2.5.1.18]
* 125165186: glutathione S-transferase alpha-4-like isoform X1 [K00799; EC 2.5.1.18]
* 125165188: glutathione S-transferase A2 [K00799; EC 2.5.1.18]
* GSTA4 (125165189): glutathione S-transferase A4 [K00799; EC 2.5.1.18]
* 125165190: glutathione S-transferase-like [K00799; EC 2.5.1.18]
* MGST1 (125170337): microsomal glutathione S-transferase 1 [K00799; EC 2.5.1.18]
* 125171529: glutathione S-transferase Mu 3 [K00799; EC 2.5.1.18]
* 125172995: glutathione S-transferase Mu 4-like isoform X1 [K00799; EC 2.5.1.18]
* PIK3CD (125172980): phosphatidylinositol 4,5-bisphosphate 3-kinase catalytic subunit delta isoform isoform X1 [K00922; EC 2.7.1.153]
* PIK3CB (125174838): phosphatidylinositol 4,5-bisphosphate 3-kinase catalytic subunit beta isoform [K00922; EC 2.7.1.153]
* PIK3CA (125175184): phosphatidylinositol 4,5-bisphosphate 3-kinase catalytic subunit alpha isoform [K00922; EC 2.7.1.153]
* WNT9B (125152224): protein Wnt-9b isoform X1 [K01064]
* WNT9A (125160070): protein Wnt-9a isoform X1 [K01064]
* PTEN (125147837): phosphatidylinositol 3,4,5-trisphosphate 3-phosphatase and dual-specificity protein phosphatase PTEN isoform X1 [K01110; EC 3.1.3.16, 3.1.3.48, 3.1.3.67]
* PLCG1 (125161716): 1-phosphatidylinositol 4,5-bisphosphate phosphodiesterase gamma-1 isoform X1 [K01116; EC 3.1.4.11]
* WNT10B (125170371): protein Wnt-10b [K01357]
* WNT10A (125174069): protein Wnt-10a [K01357]
* WNT11 (125176907): protein Wnt-11 [K01384]
* WNT16 (125161262): protein Wnt-16 [K01558]
* APC (125146806): adenomatous polyposis coli protein isoform X1 [K02085]
* APC2 (125159701): adenomatous polyposis coli protein 2 [K02085]
* CDK4 (125170174): cyclin-dependent kinase 4 isoform X1 [K02089; EC 2.7.11.22]
* CDK6 (125161240): cyclin-dependent kinase 6 [K02091; EC 2.7.11.22]
* CTNNB1 (125174795): catenin beta-1 [K02105]
* AXIN1 (125154035): axin-1 isoform X1 [K02157]
* BAD (125176067): bcl2-associated agonist of cell death [K02158]
* BAX (125152529): apoptosis regulator BAX [K02159]
* FZD2 (125158384): frizzled-2 [K02235]
* FZD3 (125164287): frizzled-3 isoform X1 [K02329]
* DVL2 (125151466): LOW QUALITY PROTEIN: segment polarity protein dishevelled homolog DVL-2 [K02353]
* DVL1 (125172007): segment polarity protein dishevelled homolog DVL-1 isoform X1 [K02353]
* DVL3 (125175326): segment polarity protein dishevelled homolog DVL-3 [K02353]
* FZD4 (125177054): frizzled-4 [K02354]
* FZD8 (125171085): frizzled-8 [K02375]
* FZD5 (125172587): frizzled-5 [K02375]
* FZD6 (125156618): frizzled-6 [K02376]
* FZD1 (125150691): frizzled-1 [K02432]
* FZD7 (125172467): frizzled-7 isoform X1 [K02432]
* TCF7 (125154231): transcription factor 7 isoform X1 [K02620]
* PIK3R2 (125150373): phosphatidylinositol 3-kinase regulatory subunit beta [K02649]
* PIK3R1 (125161995): phosphatidylinositol 3-kinase regulatory subunit alpha isoform X1 [K02649]
* PIK3R3 (125172124): phosphatidylinositol 3-kinase regulatory subunit gamma isoform X1 [K02649]
* PRKCA (125151135): protein kinase C alpha type [K02677; EC 2.7.11.13]
* HRAS (125146782): GTPase HRas isoform X1 [K02833]
* FZD10 (125149242): frizzled-10 [K02842]
* FZD9 (125154616): frizzled-9 [K02842]
* LRP6 (125169699): low-density lipoprotein receptor-related protein 6 [K03068]
* LRP5 (125176147): low-density lipoprotein receptor-related protein 5 isoform X1 [K03068]
* FRAT1 (125147395): proto-oncogene FRAT1 [K03069]
* GSK3B (125174815): glycogen synthase kinase-3 beta isoform X1 [K03083; EC 2.7.11.26]
* FRAT2 (125148448): GSK-3-binding protein FRAT2 [K03096]
* SOS1 (125161831): son of sevenless homolog 1 isoform X1 [K03099]
* SOS2 (125167677): son of sevenless homolog 2 isoform X1 [K03099]
* WNT1 (125170971): proto-oncogene Wnt-1 [K03209]
* POLK (125157236): DNA polymerase kappa [K03511; EC 2.7.7.7]
* EGFR (125160878): epidermal growth factor receptor isoform X1 [K04361; EC 2.7.10.1]
* GRB2 (125151442): growth factor receptor-bound protein 2 [K04364]
* BRAF (125152888): serine/threonine-protein kinase B-raf isoform X1 [K04365; EC 2.7.11.1]
* RAF1 (125152491): RAF proto-oncogene serine/threonine-protein kinase isoform X1 [K04366; EC 2.7.11.1]
* MAP2K1 (125167652): dual specificity mitogen-activated protein kinase kinase 1 [K04368; EC 2.7.12.2]
* MAP2K2 (125149335): dual specificity mitogen-activated protein kinase kinase 2 [K04369; EC 2.7.12.2]
* MAPK1 (125149069): mitogen-activated protein kinase 1 [K04371; EC 2.7.11.24]
* MAPK3 (125154521): mitogen-activated protein kinase 3 isoform X1 [K04371; EC 2.7.11.24]
* ELK1 (125157234): ETS domain-containing protein Elk-1 [K04375]
* MYC (125156689): myc proto-oncogene protein [K04377]
* AXIN2 (125151990): axin-2 isoform X1 [K04385]
* TGFBR2 (125174825): TGF-beta receptor type-2 [K04388; EC 2.7.11.30]
* GADD45B (125148154): growth arrest and DNA damage-inducible protein GADD45 beta [K04402]
* GADD45G (125150419): growth arrest and DNA damage-inducible protein GADD45 gamma [K04402]
* GADD45A (125173744): growth arrest and DNA damage-inducible protein GADD45 alpha [K04402]
* TP53 (125151405): cellular tumor antigen p53 [K04451]
* AKT2 (125152911): RAC-beta serine/threonine-protein kinase isoform X1 [K04456; EC 2.7.11.1]
* AKT3 (125155304): RAC-gamma serine/threonine-protein kinase isoform X1 [K04456; EC 2.7.11.1]
* AKT1 (125167750): RAC-alpha serine/threonine-protein kinase [K04456; EC 2.7.11.1]
* TCF7L1 (125162247): transcription factor 7-like 1 isoform X1 [K04490]
* TCF7L2 (125147670): transcription factor 7-like 2 isoform X1 [K04491]
* LEF1 (125163472): lymphoid enhancer-binding factor 1 isoform X1 [K04492]
* SMAD2 (125148749): mothers against decapentaplegic homolog 2 isoform X1 [K04500]
* SMAD4 (125148629): mothers against decapentaplegic homolog 4 [K04501]
* CCND1 (125176918): G1/S-specific cyclin-D1 [K04503]
* BCL2L1 (125162001): bcl-2-like protein 1 [K04570]
* TGFBR1 (125150521): TGF-beta receptor type-1 isoform X1 [K04674; EC 2.7.11.30]
* RPS6KB2 (125147134): ribosomal protein S6 kinase beta-2 isoform X1 [K04688; EC 2.7.11.1]
* RPS6KB1 (125151143): ribosomal protein S6 kinase beta-1 isoform X1 [K04688; EC 2.7.11.1]
* IGF1R (125167768): insulin-like growth factor 1 receptor isoform X1 [K05087; EC 2.7.10.1]
* MET (125160764): hepatocyte growth factor receptor isoform X1 [K05099; EC 2.7.10.1]
* HGF (125160804): hepatocyte growth factor isoform X1 [K05460]
* NFE2L2 (125172207): nuclear factor erythroid 2-related factor 2 isoform X1 [K05638]
* ACTG1 (125151565): actin, cytoplasmic 2 [K05692]
* ACTB (125154076): actin, cytoplasmic 1 [K05692]
* PLCG2 (125152537): 1-phosphatidylinositol 4,5-bisphosphate phosphodiesterase gamma-2 [K05859; EC 3.1.4.11]
* SHC1 (125155101): SHC-transforming protein 1 isoform X1 [K06279]
* RB1 (125163349): retinoblastoma-associated protein isoform X1 [K06618]
* E2F3 (125166006): transcription factor E2F3 isoform X1 [K06620]
* 125150882: cyclin-dependent kinase inhibitor 2A-like [K06621]
* CDKN1A (125166021): cyclin-dependent kinase inhibitor 1 [K06625]
* MTOR (125172574): serine/threonine-protein kinase mTOR isoform X1 [K07203; EC 2.7.11.1]
* KRAS (125170295): GTPase KRas [K07827]
* NRAS (125171937): GTPase NRas [K07828]
* TGFA (125162665): protransforming growth factor alpha isoform X1 [K08774]
* ARAF (125157334): serine/threonine-protein kinase A-Raf [K08845; EC 2.7.11.1]
* CSNK1A1 (125159812): casein kinase I isoform X1 [K08957; EC 2.7.11.1]
* E2F2 (125173475): transcription factor E2F2 isoform X1 [K09389]
* GAB1 (125163757): GRB2-associated-binding protein 1 [K09593]
* DDB2 (125176371): DNA damage-binding protein 2 isoform X1 [K10140]
* KEAP1 (125152386): kelch-like ECH-associated protein 1 [K10456]
* TERT (125159815): telomerase reverse transcriptase isoform X1 [K11126; EC 2.7.7.49]
* ACTL6A (125174896): actin-like protein 6A isoform X1 [K11340]
* SMARCA4 (125149157): transcription activator BRG1 isoform X1 [K11647; EC 5.6.2.-]
* SMARCA2 (125150895): probable global transcription activator SNF2L2 isoform X1 [K11647; EC 5.6.2.-]
* SMARCB1 (125148727): SWI/SNF-related matrix-associated actin-dependent regulator of chromatin subfamily B member 1 isoform X1 [K11648]
* SMARCC1 (125158254): SWI/SNF complex subunit SMARCC1 isoform X1 [K11649]
* SMARCC2 (125169915): SWI/SNF complex subunit SMARCC2 isoform X1 [K11649]
* SMARCD2 (125151917): SWI/SNF-related matrix-associated actin-dependent regulator of chromatin subfamily D member 2 isoform X1 [K11650]
* SMARCD3 (125159122): SWI/SNF-related matrix-associated actin-dependent regulator of chromatin subfamily D member 3 isoform X1 [K11650]
* SMARCD1 (125169947): SWI/SNF-related matrix-associated actin-dependent regulator of chromatin subfamily D member 1 isoform X1 [K11650]
* 125157338: LOW QUALITY PROTEIN: SWI\/SNF-related matrix-associated actin-dependent regulator of chromatin subfamily E member 1-like [K11651]
* SMARCE1 (125158507): SWI\/SNF-related matrix-associated actin-dependent regulator of chromatin subfamily E member 1 [K11651]
* ACTL6B (125154668): actin-like protein 6B [K11652]
* ARID1B (125165480): AT-rich interactive domain-containing protein 1B isoform X1 [K11653]
* ARID1A (125171958): AT-rich interactive domain-containing protein 1A isoform X1 [K11653]
* BRD7 (125153114): bromodomain-containing protein 7 isoform X1 [K11723]
* PBRM1 (125158410): protein polybromo-1 isoform X1 [K11757]
* ARID2 (125170989): AT-rich interactive domain-containing protein 2 isoform X1 [K11765]
* TGFB1 (125152868): transforming growth factor beta-1 proprotein isoform X1 [K13375]
* TGFB2 (125155525): transforming growth factor beta-2 proprotein isoform X1 [K13376]
* TGFB3 (125168683): transforming growth factor beta-3 proprotein isoform X1 [K13377]
* IGF2 (125146892): insulin-like growth factor II isoform X1 [K13769]
* BAK1 (125166045): bcl-2 homologous antagonist/killer [K14021]
* SHC2 (125159758): SHC-transforming protein 2 isoform X1 [K17447]
* SHC3 (125150616): SHC-transforming protein 3 [K17448]
* SHC4 (125168731): SHC-transforming protein 4 [K17449]
* E2F1 (125162284): transcription factor E2F1 isoform X1 [K17454]
* PRKCB (125154310): protein kinase C beta type isoform X1 [K19662; EC 2.7.11.13]
* PRKCG (125153700): protein kinase C gamma type isoform X1 [K19663; EC 2.7.11.13]
* TXNRD2 (125148759): thioredoxin reductase 2, mitochondrial isoform X1 [K22182; EC 1.8.1.9]
* TXNRD3 (125160659): thioredoxin reductase 3 [K22182; EC 1.8.1.9]
* TXNRD1 (125169815): thioredoxin reductase 1, cytoplasmic isoform X1 [K22182; EC 1.8.1.9]
* PHF10 (125165460): PHD finger protein 10 isoform X1 [K22197]
* DPF1 (125152663): zinc finger protein neuro-d4 isoform X1 [K22198]
* DPF3 (125167814): zinc finger protein DPF3 isoform X1 [K22198]
* SMAD3 (125168330): mothers against decapentaplegic homolog 3 isoform X1 [K23605]
* GSTP1 (125147216): glutathione S-transferase P [K23790; EC 2.5.1.18]
